EMBL GEMs Moraxella macacae 0408225: Folate biosynthesis
Organism: Moraxella macacae 0408225
3 reactions and 2 genes.
The model file names no subsystems; reactions are grouped by the subsystem or pathway that their identifiers have in BiGG, VMH, KEGG or MetaCyc, so a group may be only a fragment of its pathway.

reaction | equation | compartment | EC | gene rule | PMID
Dihydroneopterin aldolase | Dihydroneopterin => Glycolaldehyde + 2 Amino 4 hydroxy 6 hydroxymethyl 7 8 dihydropteridine | cytosol | - | - | -
Dihydropteroate synthase | 4-Aminobenzoate + 2 Amino 4 hydroxy 6 hydroxymethyl 7 8 dihydropteridine => Dihydropteroate + H2O | cytosol | - | WP_009767467.1 | -
PABB | Chorismate + Ammonium => 4-amino-4-deoxychorismate + H2O | cytosol | 2.6.1.85 | WP_009502260.1 | -

Genes: WP_009767467.1, WP_009502260.1